# Glutathione metabolism - Sphaerotilus sulfidivorans
KEGG pathway snn00480
Organism: Sphaerotilus sulfidivorans (Prokaryotes > Bacteria > Betaproteobacteria > Sphaerotilus)
The steps and any description are KEGG's general ones. This genome's genes are matched to them by orthology.
Class: Metabolism > Metabolism of other amino acids

[Glutathione biosynthesis, glutamate => glutathione (module M00118, complete in this genome)]
1. L-Glutamate => gamma-L-Glutamyl-L-cysteine. ATP + L-Glutamate + L-Cysteine <=> ADP + Orthophosphate + gamma-L-Glutamyl-L-cysteine (R00894, EC 6.3.2.2). Catalysed by glutamate---cysteine ligase: gshA (EWH46_15540); glutamate---cysteine ligase / carboxylate-amine ligase: EWH46_01765.
2. gamma-L-Glutamyl-L-cysteine => Glutathione. ATP + gamma-L-Glutamyl-L-cysteine + Glycine <=> ADP + Orthophosphate + Glutathione (R00497, EC 6.3.2.3). Catalysed by glutathione synthase: EWH46_16240.

[Further reactions]
- 5-Oxoproline => L-Glutamate. ATP + 5-Oxoproline + 2 H2O <=> ADP + Orthophosphate + L-Glutamate (R00251, EC 3.5.2.9). Catalysed by 5-oxoprolinase (ATP-hydrolysing) subunit A: EWH46_11335.
- Glutathione => Glutathione disulfide. Hydrogen peroxide + 2 Glutathione <=> Glutathione disulfide + 2 H2O (R00274, EC 1.11.1.9). Catalysed by glutathione peroxidase: EWH46_12720, EWH46_16430.
- Glutathione => Cys-Gly + L-Glutamate. Glutathione + H2O <=> Cys-Gly + L-Glutamate (R00494, EC 3.4.19.13). Catalysed by gamma-glutamyltranspeptidase / glutathione hydrolase: EWH46_05245.
- Cys-Gly => Glycine + L-Cysteine. Cys-Gly + H2O <=> L-Cysteine + Glycine (R00899, EC 3.4.11.1, 3.4.11.2). Catalysed by leucyl aminopeptidase: EWH46_08020; aminopeptidase N: EWH46_11945.
- Glutathione + L-Amino acid => (5-L-Glutamyl)-L-amino acid + Cys-Gly. Glutathione + L-Amino acid <=> Cys-Gly + (5-L-Glutamyl)-L-amino acid (R01262, EC 2.3.2.2). Catalysed by gamma-glutamyltranspeptidase / glutathione hydrolase: EWH46_05245.
- RX + Glutathione => R-S-Glutathione. RX + Glutathione <=> Halide + R-S-Glutathione (R03522, EC 2.5.1.18). Catalysed by glutathione S-transferase: EWH46_14415, EWH46_00310.
- R-S-Glutathione => R-S-Cysteinylglycine + L-Glutamate. R-S-Glutathione + H2O <=> R-S-Cysteinylglycine + L-Glutamate (R03916, EC 2.3.2.2). Catalysed by gamma-glutamyltranspeptidase / glutathione hydrolase: EWH46_05245.
- R-S-Cysteinylglycine => S-Substituted L-cysteine + Glycine. R-S-Cysteinylglycine + H2O <=> S-Substituted L-cysteine + Glycine (R04951, EC 3.4.11.1, 3.4.11.2). Catalysed by leucyl aminopeptidase: EWH46_08020; aminopeptidase N: EWH46_11945.
- Glutathione <=> Cys-Gly + 5-Oxoproline (R11861, EC 4.3.2.7). Catalysed by glutathione-specific gamma-glutamylcyclotransferase: EWH46_06480.
- Glutathione => Glutathione disulfide. 2 Glutathione + ROOH <=> Glutathione disulfide + H2O + ROH (R12578, EC 1.11.1.27). Catalysed by glutaredoxin/glutathione-dependent peroxiredoxin: EWH46_01380.
- NADP+ => NADPH. Isocitrate + NADP+ <=> 2-Oxoglutarate + CO2 + NADPH + H+ (R00267, EC 1.1.1.42). Catalysed by isocitrate dehydrogenase: EWH46_05765, EWH46_19120.
- NADP+ => NADPH. 6-Phospho-D-gluconate + NADP+ <=> D-Ribulose 5-phosphate + CO2 + NADPH + H+ (R01528, EC 1.1.1.44). Catalysed by 6-phosphogluconate dehydrogenase: gndA (EWH46_16875).
- NADP+ => NADPH. beta-D-Glucose 6-phosphate + NADP+ <=> D-Glucono-1,5-lactone 6-phosphate + NADPH + H+ (R02736, EC 1.1.1.363, 1.1.1.49). Catalysed by glucose-6-phosphate 1-dehydrogenase: zwf (EWH46_15945), zwf (EWH46_13700).
- Putrescine => Spermidine. S-Adenosylmethioninamine + Putrescine <=> 5'-Methylthioadenosine + Spermidine (R01920, EC 2.5.1.16). Catalysed by spermidine synthase: EWH46_01315.
- Cadaverine => Aminopropylcadaverine. S-Adenosylmethioninamine + Cadaverine <=> 5'-Methylthioadenosine + Aminopropylcadaverine (R08359, EC 2.5.1.16). Catalysed by spermidine synthase: EWH46_01315.

[Modules complete in this genome]
- Glutathione biosynthesis, glutamate => glutathione (M00118)
